Organism: Tripterygium wilfordii
Source: MapMan bin assignment (PLAZA 5.0)

Genes assigned to this bin (5):
TWI38G1789, TWI39G0132, TWI38G0489, TWI63G0789, TWI38G1888

MapMan bin: Cell wall organisation > lignin > monolignol glycosylation and deglycosylation > coniferin beta-glucosidase
Identifier: 21.6.3.2
Parent bin: Cell wall organisation > lignin > monolignol glycosylation and deglycosylation
